Valine, leucine and isoleucine degradation - Pseudomonas imrae
KEGG pathway pim00280
Organism: Pseudomonas imrae (Prokaryotes > Bacteria > other Gammaproteobacteria > Pseudomonas)
Derived from the reference map by orthology, which does not show that the pathway is active here.
Only part of this genome's gene assignments is listed here.
Class: Metabolism > Amino acid metabolism

Reactions:
- L-Leucine <=> 4-Methyl-2-oxopentanoate. L-Leucine + 2-Oxoglutarate <=> 4-Methyl-2-oxopentanoate + L-Glutamate (R01090, EC 2.6.1.42). Catalysed by branched-chain amino acid aminotransferase: OQ460_21455.
- Enzyme N6-(dihydrolipoyl)lysine => Enzyme N6-(lipoyl)lysine. Enzyme N6-(dihydrolipoyl)lysine + NAD+ <=> Enzyme N6-(lipoyl)lysine + NADH + H+ (R07618, EC 1.8.1.4). Catalysed by dihydrolipoyl dehydrogenase: lpdA (OQ460_15525), lpdA (OQ460_17515).
- 3-Methylglutaconyl-CoA <=> (S)-3-Hydroxy-3-methylglutaryl-CoA. (S)-3-Hydroxy-3-methylglutaryl-CoA <=> 3-Methylglutaconyl-CoA + H2O (R02085, EC 4.2.1.18). Catalysed by methylglutaconyl-CoA hydratase: OQ460_15105.
- 2-Methylbut-2-enoyl-CoA => (2S,3S)-3-Hydroxy-2-methylbutanoyl-CoA. (2S,3S)-3-Hydroxy-2-methylbutanoyl-CoA <=> 2-Methylbut-2-enoyl-CoA + H2O (R04204, EC 4.2.1.17). Catalysed by enoyl-CoA hydratase: OQ460_11925; 3-hydroxyacyl-CoA dehydrogenase / enoyl-CoA hydratase / 3-hydroxybutyryl-CoA epimerase / enoyl-CoA isomerase: fadB (OQ460_08625).
- (2S,3S)-3-Hydroxy-2-methylbutanoyl-CoA <=> 2-Methylacetoacetyl-CoA. (2S,3S)-3-Hydroxy-2-methylbutanoyl-CoA + NAD+ <=> 2-Methylacetoacetyl-CoA + NADH + H+ (R04203, EC 1.1.1.35). Catalysed by 3-hydroxyacyl-CoA dehydrogenase / enoyl-CoA hydratase / 3-hydroxybutyryl-CoA epimerase / enoyl-CoA isomerase: fadB.
- 2-Methylprop-2-enoyl-CoA => (S)-3-Hydroxyisobutyryl-CoA. 2-Methylprop-2-enoyl-CoA + H2O <=> (S)-3-Hydroxyisobutyryl-CoA (R04224, EC 4.2.1.17). Catalysed by enoyl-CoA hydratase: OQ460_11925; 3-hydroxyacyl-CoA dehydrogenase / enoyl-CoA hydratase / 3-hydroxybutyryl-CoA epimerase / enoyl-CoA isomerase: fadB.
- (S)-3-Hydroxyisobutyrate <=> (S)-Methylmalonate semialdehyde. (S)-3-Hydroxyisobutyrate + NAD+ <=> (S)-Methylmalonate semialdehyde + NADH + H+ (R05066, EC 1.1.1.31). Catalysed by 3-hydroxyisobutyrate dehydrogenase: mmsB (OQ460_04200).
- 3-Methylcrotonyl-CoA <=> 3-Hydroxyisovaleryl-CoA. 3-Hydroxyisovaleryl-CoA <=> 3-Methylcrotonyl-CoA + H2O (R04137, EC 4.2.1.17). Catalysed by enoyl-CoA hydratase: OQ460_11925; 3-hydroxyacyl-CoA dehydrogenase / enoyl-CoA hydratase / 3-hydroxybutyryl-CoA epimerase / enoyl-CoA isomerase: fadB.
- Acetoacetate <=> Acetoacetyl-CoA. Succinyl-CoA + Acetoacetate <=> Succinate + Acetoacetyl-CoA (R00410, EC 2.8.3.5). Catalysed by 3-oxoacid CoA-transferase subunit A: OQ460_15675.
- L-Valine <=> 3-Methyl-2-oxobutanoic acid. L-Valine + 2-Oxoglutarate <=> 3-Methyl-2-oxobutanoic acid + L-Glutamate (R01214, EC 2.6.1.42). Catalysed by branched-chain amino acid aminotransferase: OQ460_21455.
- L-Isoleucine <=> (S)-3-Methyl-2-oxopentanoic acid. L-Isoleucine + 2-Oxoglutarate <=> (S)-3-Methyl-2-oxopentanoic acid + L-Glutamate (R02199, EC 2.6.1.42). Catalysed by branched-chain amino acid aminotransferase: OQ460_21455.
- L-3-Aminoisobutanoate <=> (S)-Methylmalonate semialdehyde. L-3-Aminoisobutanoate + 2-Oxoglutarate <=> (S)-Methylmalonate semialdehyde + L-Glutamate (R04188, EC 2.6.1.22). Catalysed by 4-aminobutyrate aminotransferase / (S)-3-amino-2-methylpropionate transaminase / 5-aminovalerate transaminase: OQ460_20205.

Modules complete in this genome:
- Leucine degradation, leucine => acetoacetate + acetyl-CoA (M00036)
